LPS core biosynthesis in Pseudoprevotella muciniphila

Class: Bacterial outer membrane biogenesis. Proteins placed by automatic annotation (unreviewed entries).

Member: lipid IVA 3-deoxy-D-manno-octulosonic acid transferase (EC 2.4.99.12). Genes: C7Y71_007010 (A0A5P8E767)
  lipid IVA (E. coli) + CMP-3-deoxy-beta-D-manno-octulosonate = alpha-Kdo-(2->6)-lipid IVA (E. coli) + CMP + H(+) [RHEA:28066]
